Organism: Pseudoscardovia suis. Proteins placed by automatic annotation (unreviewed entries).

Sub-pathway: isopentenyl diphosphate from 1-deoxy-D-xylulose 5-phosphate
Step 1 of 6: 1-deoxy-D-xylulose-5-phosphate reductoisomerase (EC 1.1.1.267). Genes: dxr (PSSU_0494, A0A261F1S5)
  2-C-methyl-D-erythritol 4-phosphate + NADP(+) = 1-deoxy-D-xylulose 5-phosphate + NADPH + H(+) [RHEA:13717]
Step 2 of 6: 2-C-methyl-D-erythritol 4-phosphate cytidylyltransferase (EC 2.7.7.60). Genes: ispD (PSSU_0293, A0A261F327)
  2-C-methyl-D-erythritol 4-phosphate + CTP + H(+) = 4-CDP-2-C-methyl-D-erythritol + diphosphate [RHEA:13429]
Step 3 of 6: 4-(cytidine 5'-diphospho)-2-C-methyl-D-erythritol kinase (EC 2.7.1.148). Genes: ispE (PSSU_0060, A0A261F4A0)
  4-CDP-2-C-methyl-D-erythritol + ATP = 4-CDP-2-C-methyl-D-erythritol 2-phosphate + ADP + H(+) [RHEA:18437]
Step 4 of 6: 2-C-methyl-D-erythritol 2,4-cyclodiphosphate synthase (EC 4.6.1.12). Genes: ispF (PSSU_0695, A0A261EYG2)
  4-CDP-2-C-methyl-D-erythritol 2-phosphate = 2-C-methyl-D-erythritol 2,4-cyclic diphosphate + CMP [RHEA:23864]
Step 5 of 6: (E)-4-hydroxy-3-methylbut-2-enyl-diphosphate synthase (flavodoxin) (EC 1.17.7.3). Genes: ispG (PSSU_0493, A0A261F1C6)
  (2E)-4-hydroxy-3-methylbut-2-enyl diphosphate + oxidized [flavodoxin] + H2O + 2 H(+) = 2-C-methyl-D-erythritol 2,4-cyclic diphosphate + reduced [flavodoxin] [RHEA:43604]
Step 6 of 6: 4-hydroxy-3-methylbut-2-enyl diphosphate reductase (EC 1.17.7.4). Genes: ispH (PSSU_0363, A0A261F0Z2)
  dimethylallyl diphosphate + 2 oxidized [2Fe-2S]-[ferredoxin] + H2O = (2E)-4-hydroxy-3-methylbut-2-enyl diphosphate + 2 reduced [2Fe-2S]-[ferredoxin] + 2 H(+) [RHEA:24825]
  isopentenyl diphosphate + 2 oxidized [2Fe-2S]-[ferredoxin] + H2O = (2E)-4-hydroxy-3-methylbut-2-enyl diphosphate + 2 reduced [2Fe-2S]-[ferredoxin] + 2 H(+) [RHEA:24488]

Pathway: isopentenyl diphosphate biosynthesis via DXP pathway (isoprenoid biosynthesis) in Pseudoscardovia suis.
